Pathway: Biosynthesis of unsaturated fatty acids - Ruegeria conchae
KEGG pathway rcon01040
Organism: Ruegeria conchae (Prokaryotes > Bacteria > Alphaproteobacteria > Ruegeria)
Derived from the reference map by orthology, which does not show that the pathway is active here.
Class: Metabolism > Lipid metabolism

Reactions:
* Palmitoyl-CoA => Hexadecanoic acid. Palmitoyl-CoA + H2O <=> CoA + Hexadecanoic acid (R01274, EC 3.1.2.2, 3.1.2.20, 3.1.2.-). Catalysed by acyl-CoA thioesterase I: K3740_01995; acyl-CoA thioesterase II: K3740_08500.
